Gut microbiome atlas model msp_1036: Fatty acid biosynthesis
Organism: unclassified Dialister (metagenomic species pangenome msp_1036)
34 reactions.
The model file names no subsystems; reactions are grouped by the subsystem or pathway that their identifiers have in BiGG, VMH, KEGG or MetaCyc, so a group may be only a fragment of its pathway.

1. Acetyl-CoA:carbon-dioxide ligase (ADP-forming) (rxn00533), EC 6.4.1.2
   ATP + Acetyl-CoA + H2CO3 <=> ADP + Phosphate + H+ + Malonyl-CoA  (cytosol)

2. malonyl-ACP:[acyl-carrier-protein] transferase (rxn05465), EC 2.3.1.0, 2.3.1.39, 2.3.1.85, 2.3.1.86
   Malonyl-CoA + ACP <=> CoA + Malonyl-acyl-carrierprotein-  (cytosol)

3. Octanoyl-[acyl-carrier protein]:malonyl-[acyl-carrier-protein] (rxn05343), EC 2.3.1.41, 2.3.1.85, 2.3.1.86, 2.3.1.179, 2.3.1.180
   H+ + Octanoyl-ACP + Malonyl-acyl-carrierprotein- => CO2 + 3-oxodecanoyl-acp + ACP  (cytosol)

4. (3R)-3-Hydroxydecanoyl-[acyl-carrier-protein]:NADP+ oxidoreductase (rxn05338), EC 1.1.1.100, 2.3.1.85, 2.3.1.86
   NADPH + H+ + 3-oxodecanoyl-acp => NADP + (R)-3-Hydroxydecanoyl-[acyl-carrier protein]  (cytosol)

5. (3R)-3-Hydroxybutanoyl-[acyl-carrier-protein] hydro-lyase (rxn05333), EC 2.3.1.85, 2.3.1.86, 4.2.1.58, 4.2.1.60, 4.2.1.61
   (R)-3-Hydroxydecanoyl-[acyl-carrier protein] <=> H2O + (2E)-Decenoyl-[acp]  (cytosol)

6. Decanoyl-[acyl-carrier protein]:malonyl-CoA (rxn05327), EC 1.3.1.9, 2.3.1.86
   NADH + H+ + (2E)-Decenoyl-[acp] => NAD + Decanoyl-ACP  (cytosol)

7. Decanoyl-[acyl-carrier protein]:malonyl-[acyl-carrier-protein] (rxn05348), EC 2.3.1.41, 2.3.1.85, 2.3.1.86, 2.3.1.179, 2.3.1.180
   H+ + Decanoyl-ACP + Malonyl-acyl-carrierprotein- => CO2 + 3-oxododecanoyl-acp + ACP  (cytosol)

8. (3R)-3-Hydroxydodecanoyl-[acyl-carrier-protein]:NADP+ oxidoreductase (rxn05340), EC 1.1.1.100, 2.3.1.85, 2.3.1.86
   NADPH + H+ + 3-oxododecanoyl-acp => NADP + D-3-Hydroxydodecanoyl-[acp]  (cytosol)

9. (3R)-3-Hydroxybutanoyl-[acyl-carrier-protein] hydro-lyase (rxn05331), EC 2.3.1.85, 2.3.1.86, 4.2.1.58, 4.2.1.60, 4.2.1.61
   D-3-Hydroxydodecanoyl-[acp] <=> H2O + (2E)-Dodecenoyl-[acp]  (cytosol)

10. Dodecanoyl-[acyl-carrier protein]:malonyl-CoA (rxn05324), EC 1.3.1.9, 2.3.1.86
   NADH + H+ + (2E)-Dodecenoyl-[acp] => NAD + Dodecanoyl-ACP  (cytosol)

11. dodecanoyl-[acyl-carrier-protein]:malonyl-[acyl-carrier-protein] (rxn05345), EC 2.3.1.41, 2.3.1.85, 2.3.1.86, 2.3.1.179, 2.3.1.180
   H+ + Dodecanoyl-ACP + Malonyl-acyl-carrierprotein- => CO2 + 3-oxotetradecanoyl-acp + ACP  (cytosol)

12. (3R)-3-Hydroxytetradecanoyl-[acyl-carrier-protein]:NADP+ (rxn05342), EC 1.1.1.100, 2.3.1.85, 2.3.1.86
   NADPH + H+ + 3-oxotetradecanoyl-acp => NADP + HMA  (cytosol)

13. (3R)-3-Hydroxypalmitoyl-[acyl-carrier-protein] hydro-lyase (rxn05335), EC 2.3.1.85, 2.3.1.86, 4.2.1.61
   HMA <=> H2O + (2E)-Tetradecenoyl-[acp]  (cytosol)

14. Tetradecanoyl-[acyl-carrier protein]:malonyl-CoA (rxn05323), EC 1.3.1.9, 2.3.1.86
   NADH + H+ + (2E)-Tetradecenoyl-[acp] => NAD + Myristoyl-ACP  (cytosol)

15. Tetradecanoyl-[acyl-carrier protein]:malonyl-[acyl-carrier-protein] (rxn05344), EC 2.3.1.41, 2.3.1.85, 2.3.1.86, 2.3.1.179, 2.3.1.180
   H+ + Myristoyl-ACP + Malonyl-acyl-carrierprotein- => CO2 + 3-oxohexadecanoyl-acp + ACP  (cytosol)

16. (3R)-3-Hydroxypalmitoyl-[acyl-carrier-protein]:NADP+ oxidoreductase (rxn05336), EC 1.1.1.100, 2.3.1.85, 2.3.1.86
   NADPH + H+ + 3-oxohexadecanoyl-acp => NADP + R-3-hydroxypalmitoyl-acyl-carrierprotein-  (cytosol)

17. (3R)-3-Hydroxypalmitoyl-[acyl-carrier-protein] hydro-lyase (rxn05332), EC 2.3.1.85, 2.3.1.86, 4.2.1.61
   R-3-hydroxypalmitoyl-acyl-carrierprotein- <=> H2O + (2E)-Hexadecenoyl-[acp]  (cytosol)

18. Hexadecanoyl-[acyl-carrier protein]:malonyl-CoA (rxn05328), EC 1.3.1.9, 2.3.1.86
   NADH + H+ + (2E)-Hexadecenoyl-[acp] => NAD + hexadecanoyl-acp  (cytosol)

19. butyryl-[acyl-carrier protein]:malonyl-[acyl-carrier-protein] (rxn05346), EC 2.3.1.41, 2.3.1.85, 2.3.1.86, 2.3.1.179, 2.3.1.180
   H+ + Butyryl-ACP + Malonyl-acyl-carrierprotein- => CO2 + 3-Oxohexanoyl-[acp] + ACP  (cytosol)

20. (3R)-3-Hydroxyhexanoyl-[acyl-carrier-protein]:NADP+ oxidoreductase (rxn05337), EC 1.1.1.100, 2.3.1.85, 2.3.1.86
   NADPH + H+ + 3-Oxohexanoyl-[acp] => NADP + D-3-Hydroxyhexanoyl-[acp]  (cytosol)

21. (3R)-3-Hydroxybutanoyl-[acyl-carrier-protein] hydro-lyase (rxn05330), EC 2.3.1.85, 2.3.1.86, 4.2.1.58
   D-3-Hydroxyhexanoyl-[acp] <=> H2O + (2E)-Hexenoyl-[acp]  (cytosol)

22. Hexanoyl-[acyl-carrier protein]:malonyl-CoA (rxn05326), EC 1.3.1.9, 2.3.1.86
   NADH + H+ + (2E)-Hexenoyl-[acp] => NAD + Hexanoyl-ACP  (cytosol)

23. hexanoyl-[acyl-carrier protein]:malonyl-[acyl-carrier-protein] (rxn05350), EC 2.3.1.41, 2.3.1.85, 2.3.1.86, 2.3.1.179, 2.3.1.180
   H+ + Hexanoyl-ACP + Malonyl-acyl-carrierprotein- => CO2 + 3-oxooctanoyl-acp + ACP  (cytosol)

24. (3R)-3-Hydroxyoctanoyl-[acyl-carrier-protein]:NADP+ oxidoreductase (rxn05341), EC 1.1.1.100, 2.3.1.85, 2.3.1.86
   NADPH + H+ + 3-oxooctanoyl-acp => NADP + (R)-3-Hydroxyoctanoyl-[acyl-carrier protein]  (cytosol)

25. (3R)-3-Hydroxybutanoyl-[acyl-carrier-protein] hydro-lyase (rxn05334), EC 2.3.1.85, 2.3.1.86, 4.2.1.58, 4.2.1.59, 4.2.1.61
   (R)-3-Hydroxyoctanoyl-[acyl-carrier protein] <=> H2O + (2E)-Octenoyl-[acp]  (cytosol)

26. Octanoyl-[acyl-carrier protein]:malonyl-CoA (rxn05325), EC 1.3.1.9, 2.3.1.86
   NADH + H+ + (2E)-Octenoyl-[acp] => NAD + Octanoyl-ACP  (cytosol)

27. Acyl-[acyl-carrier-protein]:malonyl-[acyl-carrier-protein] (rxn05347), EC 2.3.1.41, 2.3.1.85, 2.3.1.86, 2.3.1.179, 2.3.1.180
   H+ + Malonyl-acyl-carrierprotein- + Acetyl-ACP => CO2 + Acetoacetyl-ACP + ACP  (cytosol)

28. (3R)-3-Hydroxybutanoyl-[acyl-carrier protein]:NADP+ oxidoreductase (rxn05339), EC 1.1.1.100, 2.3.1.85, 2.3.1.86
   NADP + (R)-3-Hydroxybutanoyl-[acyl-carrier protein] <=> NADPH + H+ + Acetoacetyl-ACP  (cytosol)

29. Palmitate:CoA ligase (AMP-forming) (rxn00947), EC 6.2.1.3
   ATP + CoA + H+ + Palmitate => PPi + AMP + Palmitoyl-CoA  (cytosol)

30. (3R)-3-Hydroxybutanoyl-[acyl-carrier-protein] hydro-lyase (rxn05329), EC 4.2.1.58
   (R)-3-Hydroxybutanoyl-[acyl-carrier protein] <=> H2O + But-2-enoyl-[acyl-carrier protein]  (cytosol)

31. Butyryl-[acyl-carrier protein]:malonyl-CoA (rxn05322), EC 1.3.1.9, 2.3.1.86
   NADH + H+ + But-2-enoyl-[acyl-carrier protein] => NAD + Butyryl-ACP  (cytosol)

32. 3oxoacyl-acp reductase (c18:0) (rxn07577), EC 1.1.1.100
   NADPH + H+ + 3-Oxostearoyl-[acp] => NADP + 3-Hydroxystearoyl-[acp]  (cytosol)

33. 3hydroxyacyl-acp dehydratase (c18:0) (rxn07578), EC 4.2.1.-
   H2O + (2E)-Octadecenoyl-[acp] => 3-Hydroxystearoyl-[acp]  (cytosol)

34. rxn07579, EC 1.3.1.-
   NADH + H+ + (2E)-Octadecenoyl-[acp] => NAD + Stearoyl-[acyl-carrier protein]  (cytosol)